L-tyrosine biosynthesis in Bacillus velezensis FZB42

Class: Amino-acid biosynthesis. Proteins placed by automatic annotation (unreviewed entries).

Sub-pathway: (4-hydroxyphenyl)pyruvate from prephenate (NAD(+) route)
Step 1 of 1: prephenate dehydrogenase (EC 1.3.1.12). Genes: RBAM_020770 (A7Z613)
  prephenate + NAD(+) = 3-(4-hydroxyphenyl)pyruvate + CO2 + NADH [RHEA:13869]
